Endocytosis - Symphalangus syndactylus (siamang)
KEGG pathway ssyn04144
Organism: Symphalangus syndactylus (siamang) (Eukaryotes > Animals > Mammals > Primates)
Derived from the reference map by orthology, which does not show that the pathway is active here.
Class: Cellular Processes > Transport and catabolism

Endocytosis is a mechanism for cells to remove ligands, nutrients, and plasma membrane (PM) proteins, and lipids from the cell surface, bringing them into the cell interior. Transmembrane proteins entering through clathrin-dependent endocytosis (CDE) have sequences in their cytoplasmic domains that bind to the APs (adaptor-related protein complexes) and enable their rapid removal from the PM. In addition to APs and clathrin, there are numerous accessory proteins including dynamin. Depending on the various proteins that enter the endosome membrane, these cargoes are sorted to distinct destinations. Some cargoes, such as nutrient receptors, are recycled back to the PM. Ubiquitylated membrane proteins, such as activated growth-factor receptors, are sorted into intraluminal vesicles and eventually end up in the lysosome lumen via multivesicular endosomes (MVEs). There are distinct mechanisms of clathrin-independent endocytosis (CIE) depending upon the cargo and the cell type.

Interactions and regulation (reference wiring, genes placed by orthology):
  Key: -> activation, -| inhibition, => induced expression, =| repressed expression, --- binding, -+- dissociation, ..> indirect effect, -/- lost interaction, ... state change.
  TGFBR1/TGFBR2 phosphorylates SMAD2/SMAD3
  the complex of SH3KBP1 + SH3GL1 group (SH3GL1, SH3GL3, SH3GL2, SH3GLB1, SH3GLB2, 129470408 [SH3GL]) + CBL/CBLB/CBLC --- EGFR group (EGFR, PDGFRA, FGFR2, FGFR3, FGFR4, IGF1R)
  the complex of EPN1 group (EPN1, EPN2, EPN3, 129469624 [EPN]) + EPS15L1/EPS15/134734014 [EPS15] --- EGFR group
  the complex of CLTA group (CLTA, CLTB, CLTCL1, CLTC) + AP2A1 group (AP2A1, AP2A2, AP2B1, AP2M1, AP2S1, 129475530 [AP2B1], 129485884 [AP2B1], 134737187 [AP2B1]) --- EHD2
  CBL group (CBL, CBLB, CBLC, NEDD4, NEDD4L, MDM2, TRAF6, RNF41, ITCH, SMURF2, SMURF1, WWP1) ubiquitinates EGFR group
  the complex of LDLRAP1 + DAB2 --- LDLR
  The complex of GRK1 group (GRK1, GRK7, GRK3, GRK2, GRK4, GRK5, GRK6) + ARRB2/ARRB1 phosphorylates CCR5 group (CCR5, CXCR1, CXCR2, CXCR4)
  RHOA/129469989 [RHOA] --- IL2RA/IL2RB/IL2RG
  SRC phosphorylates CAV1/CAV2/CAV3
  EHD3 --- RBSN
  RBSN --- RAB4A; EHD1
  RAB4A --- RUFY2/RUFY1
  EHD1 --- RAB11FIP5/RAB11FIP2/RAB11FIP1
  RAB11FIP5/RAB11FIP2/RAB11FIP1 --- RAB11A/RAB11B
  VPS45 --- RBSN
  CHMP5 --- VPS4B/VPS4A
  VPS4B/VPS4A --- VTA1
  CHMP7 --- CHMP4B group (CHMP4B, CHMP4A, CHMP4C, 129487856 [CHMP4A_B])
  CHMP4B group --- PDCD6IP
  CHMP1A/CHMP1B --- the complex of VPS4B/VPS4A + VTA1; CHMP2A/CHMP2B
  HGS --- STAM2/STAM
  MVB12A/MVB12B --- PDCD6IP

Genes:
  PIP5K1C (129465215): (RefSeq) phosphatidylinositol 4-phosphate 5-kinase type-1 gamma isoform X9 [K00889; EC 2.7.1.68]
  129473514: phosphatidylinositol 4-phosphate 5-kinase type-1 alpha isoform X2 [K00889; EC 2.7.1.68]
  PIP5K1B (129490464): (RefSeq) phosphatidylinositol 4-phosphate 5-kinase type-1 beta [K00889; EC 2.7.1.68]
  PIP5K1A (134734298): (RefSeq) phosphatidylinositol 4-phosphate 5-kinase type-1 alpha isoform X1 [K00889; EC 2.7.1.68]
  GRK1 (129464149): rhodopsin kinase [K00909; EC 2.7.11.14]
  GRK7 (129491216): rhodopsin kinase [K00909; EC 2.7.11.14]
  GRK3 (129468548): beta-adrenergic-receptor kinase [K00910; EC 2.7.11.15]
  GRK2 (129475997): beta-adrenergic-receptor kinase [K00910; EC 2.7.11.15]
  PLD2 (129470264): (RefSeq) phospholipase D2 isoform X1 [K01115; EC 3.1.4.4]
  PLD1 (134733075): (RefSeq) phospholipase D1 isoform X1 [K01115; EC 3.1.4.4]
  DNM1 (129478823): (RefSeq) dynamin-1 isoform X3 [K01528; EC 3.6.5.5]
  DNM3 (134734540): (RefSeq) dynamin-3 isoform X1 [K01528; EC 3.6.5.5]
  HRAS (129471483): (RefSeq) GTPase HRas isoform X2 [K02833]
  TRAF6 (129484229): (RefSeq) TNF receptor-associated factor 6 isoform X1 [K03175; EC 2.3.2.27]
  129473694: heat shock 70 kDa protein 1A isoform X2 [K03283]
  129473695: heat shock 70 kDa protein 1-like [K03283]
  129473696: heat shock 70 kDa protein 1A isoform X1 [K03283]
  HSPA8 (129479801): (RefSeq) heat shock cognate 71 kDa protein isoform X1 [K03283]
  HSPA6 (134733972): (RefSeq) heat shock 70 kDa protein 6 [K03283]
  CXCR1 (129488434): C-X-C chemokine receptor type 1 [K04175]
  CCR5 (129483072): C-C chemokine receptor type 5 [K04180]
  CXCR4 (129472372): C-X-C chemokine receptor type 4 [K04189]
  PARD3 (129480799): partitioning defective protein 3 [K04237]
  EGFR (129489915): epidermal growth factor receptor [K04361; EC 2.7.10.1]
  PDGFRA (129491018): platelet-derived growth factor receptor alpha [K04363; EC 2.7.10.1]
  TGFBR2 (129485722): TGF-beta receptor type-2 [K04388; EC 2.7.11.30]
  CDC42 (129471885): (RefSeq) cell division control protein 42 homolog isoform X2 [K04393]
  ARRB2 (129470273): (RefSeq) beta-arrestin-2 isoform X1 [K04439]
  ARRB1 (129484631): (RefSeq) beta-arrestin-1 isoform X1 [K04439]
  SMAD2 (129457556): mothers against decapentaplegic homolog 2 [K04500]
  129469989: transforming protein RhoA-like isoform X2 [K04513]
  RHOA (129481984): (RefSeq) transforming protein RhoA isoform X1 [K04513]
  CLTA (129490170): (RefSeq) clathrin light chain A isoform X1 [K04644]
  CLTB (129485954): (RefSeq) clathrin light chain B isoform X1 [K04645]
  CLTCL1 (129468257): (RefSeq) clathrin heavy chain 2 isoform X1 [K04646]
  CLTC (129470251): (RefSeq) clathrin heavy chain 1 isoform X1 [K04646]
  TGFBR1 (129479117): TGF-beta receptor type-1 [K04674; EC 2.7.11.30]
  SMURF2 (129469819): (RefSeq) E3 ubiquitin-protein ligase SMURF2 isoform X1 [K04678; EC 2.3.2.26]
  SMURF1 (129489587): (RefSeq) E3 ubiquitin-protein ligase SMURF1 isoform X1 [K04678; EC 2.3.2.26]
  ZFYVE9 (129458874): MAD, mothers against decapentaplegic interacting protein [K04679]
  ZFYVE16 (129492843): MAD, mothers against decapentaplegic interacting protein [K04679]
  STAM2 (129489481): (RefSeq) signal transducing adapter molecule 2 [K04705]
  STAM (129491967): (RefSeq) signal transducing adapter molecule 1 isoform X1 [K04705]
  CBL (129479770): (RefSeq) E3 ubiquitin-protein ligase CBL isoform X2 [K04707; EC 2.3.2.27]
  CXCR2 (129488418): C-X-C chemokine receptor type 2 [K05050]
  IL2RA (129491850): interleukin 2 receptor alpha [K05068]
  IL2RB (129467875): interleukin 2 receptor beta [K05069]
  IL2RG (129476031): interleukin 2 receptor gamma [K05070]
  IGF1R (129482009): insulin-like growth factor 1 receptor [K05087; EC 2.7.10.1]
  FGFR2 (129465153): fibroblast growth factor receptor 2 [K05093; EC 2.7.10.1]
  FGFR3 (129464570): fibroblast growth factor receptor 3 [K05094; EC 2.7.10.1]
  FGFR4 (129485967): fibroblast growth factor receptor 4 [K05095; EC 2.7.10.1]
  ITCH (129474533): (RefSeq) E3 ubiquitin-protein ligase Itchy homolog isoform X1 [K05632; EC 2.3.2.26]
  WWP1 (129486569): (RefSeq) NEDD4-like E3 ubiquitin-protein ligase WWP1 isoform X1 [K05633; EC 2.3.2.26]
  SRC (129474246): (RefSeq) proto-oncogene tyrosine-protein kinase Src isoform X1 [K05704; EC 2.7.10.2]
  GIT1 (129470085): (RefSeq) ARF GTPase-activating protein GIT1 isoform X1 [K05737]
  ARPC5 (129458415): (RefSeq) actin-related protein 2\/3 complex subunit 5 isoform X2 [K05754]
  ARPC5L (129478892): (RefSeq) actin-related protein 2\/3 complex subunit 5-like protein [K05754]
  ARPC4 (129471657): (RefSeq) actin-related protein 2\/3 complex subunit 4 isoform X3 [K05755]
  ARPC3 (129459553): (RefSeq) actin-related protein 2\/3 complex subunit 3 isoform X1 [K05756]
  ARPC1B (129489612): (RefSeq) actin-related protein 2\/3 complex subunit 1B isoform X1 [K05757]
  ARPC1A (129489621): (RefSeq) actin-related protein 2\/3 complex subunit 1A isoform X1 [K05757]
  ARPC2 (129488439): (RefSeq) actin-related protein 2\/3 complex subunit 2 [K05758]
  PRKCI (134733055): atypical protein kinase C iota type [K06069; EC 2.7.11.13]
  PARD6B (129474702): partitioning defective protein 6 [K06093]
  PARD6G (129491381): partitioning defective protein 6 [K06093]
  PARD6A (129492779): partitioning defective protein 6 [K06093]
  CAV1 (129484917): (RefSeq) caveolin-1 isoform X1 [K06278]
  TFRC (129467855): transferrin receptor [K06503]
  IGF2R (129476114): insulin-like growth factor 2 receptor [K06564]
  MDM2 (129461020): (RefSeq) E3 ubiquitin-protein ligase Mdm2 isoform X2 [K06643; EC 2.3.2.27]
  129473036: MHC class I antigen [K06751]
  129473817: MHC class I antigen [K06751]
  129473821: MHC class I antigen [K06751]
  129473822: MHC class I antigen [K06751]
  129473824: MHC class I antigen [K06751]
  129473827: MHC class I antigen [K06751]
  RAB35 (129459254): (RefSeq) ras-related protein Rab-35 isoform X1 [K07876]
  RAB4A (129458632): (RefSeq) ras-related protein Rab-4A [K07879]
  RAB5A (129486413): (RefSeq) ras-related protein Rab-5A isoform X1 [K07887]
  RAB5B (129465802): (RefSeq) ras-related protein Rab-5B isoform X1 [K07888]
  RAB5C (129469983): (RefSeq) ras-related protein Rab-5C [K07889]
  RAB31 (129460525): (RefSeq) ras-related protein Rab-31 [K07891]
  RAB22A (129474163): (RefSeq) ras-related protein Rab-22A [K07891]
  RAB7A (129470990): (RefSeq) ras-related protein Rab-7a isoform X2 [K07897; EC 3.6.5.2]
  RAB8A (129460804): (RefSeq) ras-related protein Rab-8A isoform X1 [K07901]
  RAB10 (129468000): (RefSeq) ras-related protein Rab-10 [K07903]
  RAB11A (129482367): (RefSeq) ras-related protein Rab-11A [K07904]
  RAB11B (129460015): (RefSeq) ras-related protein Rab-11B [K07905]
  ARF1 (129458311): (RefSeq) ADP-ribosylation factor 1 isoform X1 [K07937]
  129464737: ADP-ribosylation factor 3-like isoform X1 [K07938]
  ARF3 (129491134): (RefSeq) ADP-ribosylation factor 3 isoform X1 [K07938]
  ARF4 (129479768): (RefSeq) ADP-ribosylation factor 4 isoform X1 [K07939]
  ARF5 (129484965): (RefSeq) ADP-ribosylation factor 5 isoform X1 [K07940]
  ARF6 (129487932): (RefSeq) ADP-ribosylation factor 6 [K07941]
  GRK4 (129464401): G protein-coupled receptor kinase [K08291; EC 2.7.11.16]
  GRK5 (129465343): G protein-coupled receptor kinase [K08291; EC 2.7.11.16]
  GRK6 (129485978): G protein-coupled receptor kinase [K08291; EC 2.7.11.16]
  DNAJC6 (129458077): (RefSeq) putative tyrosine-protein phosphatase auxilin isoform X1 [K09526]
  PML (129482272): E3 SUMO-protein ligase PML [K10054; EC 2.3.2.-]
  CAPZA3 (129481901): (RefSeq) F-actin-capping protein subunit alpha-3 [K10364]
  CAPZA2 (129484919): (RefSeq) F-actin-capping protein subunit alpha-2 [K10364]
  CAPZA1 (134734161): (RefSeq) F-actin-capping protein subunit alpha-1 [K10364]
  CAPZB (129472548): (RefSeq) F-actin-capping protein subunit beta isoform X3 [K10365]
  KIF5A (129465816): (RefSeq) kinesin heavy chain isoform X2 [K10396; EC 5.6.1.3]
  KIF5C (129472718): (RefSeq) kinesin heavy chain [K10396; EC 5.6.1.3]
  KIF5B (129480787): (RefSeq) kinesin-1 heavy chain [K10396; EC 5.6.1.3]
  NEDD4 (129482812): (RefSeq) E3 ubiquitin-protein ligase NEDD4 isoform X1 [K10591; EC 2.3.2.26]
  SH3GL1 (129466639): (RefSeq) endophilin-A2 isoform X1 [K11247]
  129470408: endophilin-A2-like [K11247]
  SH3GL3 (129482146): (RefSeq) endophilin-A3 isoform X1 [K11247]
  SH3GL2 (129490361): (RefSeq) endophilin-A1 isoform X1 [K11247]
  SH3GLB1 (134733718): (RefSeq) endophilin-B1 isoform X1 [K11248]
  AP2A1 (129459612): (RefSeq) AP-2 complex subunit alpha-1 isoform X1 [K11824]
  AP2A2 (129471460): (RefSeq) AP-2 complex subunit alpha-2 isoform X1 [K11824]
  AP2B1 (129470729): (RefSeq) AP-2 complex subunit beta isoform X1 [K11825]
  129475530: LOW QUALITY PROTEIN: AP-2 complex subunit beta-like [K11825]
  129485884: LOW QUALITY PROTEIN: AP-2 complex subunit beta-like [K11825]
  134737187: LOW QUALITY PROTEIN: AP-2 complex subunit beta-like [K11825]
  AP2M1 (134733147): (RefSeq) AP-2 complex subunit mu isoform X1 [K11826]
  AP2S1 (129460004): (RefSeq) AP-2 complex subunit sigma isoform X1 [K11827]
  USP8 (129482760): (RefSeq) ubiquitin carboxyl-terminal hydrolase 8 isoform X1 [K11839; EC 3.4.19.12]
  STAMBP (129463164): (RefSeq) STAM-binding protein isoform X1 [K11866; EC 3.4.19.12]
  129463170: STAM-binding protein-like [K11866; EC 3.4.19.12]
  RNF41 (129465863): (RefSeq) E3 ubiquitin-protein ligase NRDP1 [K11981; EC 2.3.2.27]
  HGS (129461991): (RefSeq) hepatocyte growth factor-regulated tyrosine kinase substrate isoform X1 [K12182]
  TSG101 (129484346): (RefSeq) tumor susceptibility gene 101 protein isoform X2 [K12183]
  VPS28 (129486946): (RefSeq) vacuolar protein sorting-associated protein 28 homolog isoform X1 [K12184]
  VPS37B (129460336): (RefSeq) vacuolar protein sorting-associated protein 37B isoform X1 [K12185]
  VPS37C (129482473): (RefSeq) vacuolar protein sorting-associated protein 37C isoform X2 [K12185]
  VPS37A (129486750): (RefSeq) vacuolar protein sorting-associated protein 37A isoform X1 [K12185]
  VPS37D (129489786): (RefSeq) vacuolar protein sorting-associated protein 37D isoform X1 [K12185]
  MVB12A (129460859): (RefSeq) multivesicular body subunit 12A isoform X2 [K12186]
  MVB12B (129478879): (RefSeq) multivesicular body subunit 12B isoform X1 [K12186]
  SNF8 (129470564): (RefSeq) vacuolar-sorting protein SNF8 isoform X1 [K12188]
  VPS25 (129469386): (RefSeq) vacuolar protein-sorting-associated protein 25 [K12189]
  VPS36 (129463601): (RefSeq) vacuolar protein-sorting-associated protein 36 isoform X1 [K12190]
  CHMP2A (129460770): (RefSeq) charged multivesicular body protein 2A [K12191]
  CHMP2B (129471287): (RefSeq) charged multivesicular body protein 2b isoform X1 [K12192]
  CHMP3 (129463101): (RefSeq) charged multivesicular body protein 3 isoform X1 [K12193]
  CHMP4B (129474333): (RefSeq) charged multivesicular body protein 4B [K12194]
  129487856: putative charged multivesicular body protein 4B-like protein CHMP4BP1 [K12194]
  CHMP4A (129489311): (RefSeq) charged multivesicular body protein 4A [K12194]
  CHMP6 (129462097): (RefSeq) charged multivesicular body protein 6 [K12195]
  VPS4B (129492152): (RefSeq) vacuolar protein sorting-associated protein 4B [K12196]
  VPS4A (129492564): (RefSeq) vacuolar protein sorting-associated protein 4A isoform X1 [K12196]
  CHMP1A (129457566): (RefSeq) charged multivesicular body protein 1a isoform X1 [K12197]
  CHMP1B (129460630): (RefSeq) charged multivesicular body protein 1B [K12197]
  CHMP5 (129490264): (RefSeq) charged multivesicular body protein 5 isoform X1 [K12198]
  VTA1 (129474475): (RefSeq) vacuolar protein sorting-associated protein VTA1 homolog isoform X1 [K12199]
  PDCD6IP (129485037): (RefSeq) programmed cell death 6-interacting protein isoform X1 [K12200]
  EHD2 (129461208): (RefSeq) EH domain-containing protein 2 [K12469]
  SH3KBP1 (129476366): (RefSeq) SH3 domain-containing kinase-binding protein 1 isoform X1 [K12470]
  EPN1 (129460091): (RefSeq) epsin-1 isoform X1 [K12471]
  EPN2 (129462823): (RefSeq) epsin-2 isoform X1 [K12471]
  129469624: LOW QUALITY PROTEIN: epsin-3-like [K12471]
  EPN3 (129469739): (RefSeq) epsin-3 isoform X1 [K12471]
  EPS15L1 (129460789): (RefSeq) epidermal growth factor receptor substrate 15-like 1 isoform X1 [K12472]
  EPS15 (129468872): (RefSeq) epidermal growth factor receptor substrate 15 isoform X2 [K12472]
  134734014: LOW QUALITY PROTEIN: epidermal growth factor receptor substrate 15-like [K12472]
  LDLR (129460541): (RefSeq) low-density lipoprotein receptor isoform X3 [K12473]
  LDLRAP1 (129471942): (RefSeq) low density lipoprotein receptor adapter protein 1 isoform X1 [K12474]
  DAB2 (129464763): (RefSeq) disabled homolog 2 isoform X1 [K12475]
  EHD3 (129467412): (RefSeq) EH domain-containing protein 3 isoform X1 [K12476]
  EHD4 (129482684): (RefSeq) EH domain-containing protein 4 [K12477]
  EEA1 (129459207): (RefSeq) early endosome antigen 1 [K12478]
  VPS45 (134734254): (RefSeq) vacuolar protein sorting-associated protein 45 isoform X1 [K12479]
  RABEP1 (129469329): (RefSeq) rab GTPase-binding effector protein 1 isoform X1 [K12480]
  RBSN (129471133): (RefSeq) rabenosyn-5 isoform X1 [K12481]
  RUFY2 (129480566): (RefSeq) RUN and FYVE domain-containing protein 2 isoform X1 [K12482]
  RUFY1 (129485917): (RefSeq) RUN and FYVE domain-containing protein 1 isoform X2 [K12482]
  EHD1 (129465563): (RefSeq) EH domain-containing protein 1 [K12483]
  RAB11FIP5 (129462130): (RefSeq) rab11 family-interacting protein 5 isoform X1 [K12484]
  RAB11FIP2 (129465546): (RefSeq) rab11 family-interacting protein 2 isoform X3 [K12484]
  RAB11FIP1 (129491514): (RefSeq) rab11 family-interacting protein 1 isoform X1 [K12484]
  RAB11FIP3 (129462315): (RefSeq) rab11 family-interacting protein 3 isoform X3 [K12485]
  RAB11FIP4 (129469409): (RefSeq) rab11 family-interacting protein 4 isoform X1 [K12485]
  SMAP2 (129468996): (RefSeq) stromal membrane-associated protein 2 isoform X2 [K12486]
  SMAP1 (129469835): (RefSeq) stromal membrane-associated protein 1 isoform X1 [K12486]
  GIT2 (129461173): (RefSeq) ARF GTPase-activating protein GIT2 isoform X1 [K12487]
  ASAP2 (129468377): (RefSeq) arf-GAP with SH3 domain, ANK repeat and PH domain-containing protein 2 isoform X1 [K12488]
  ASAP3 (129472319): (RefSeq) arf-GAP with SH3 domain, ANK repeat and PH domain-containing protein 3 isoform X1 [K12488]
  ASAP1 (129486819): (RefSeq) arf-GAP with SH3 domain, ANK repeat and PH domain-containing protein 1 isoform X1 [K12488]
  ACAP1 (129469419): (RefSeq) arf-GAP with coiled-coil, ANK repeat and PH domain-containing protein 1 isoform X1 [K12489]
  ACAP3 (129471857): (RefSeq) arf-GAP with coiled-coil, ANK repeat and PH domain-containing protein 3 isoform X1 [K12489]
  ACAP2 (134733201): (RefSeq) arf-GAP with coiled-coil, ANK repeat and PH domain-containing protein 2 isoform X1 [K12489]
  ARAP3 (129486246): (RefSeq) arf-GAP with Rho-GAP domain, ANK repeat and PH domain-containing protein 3 isoform X1 [K12490]
  129480602: uncharacterized protein LOC129480602 isoform X1 [K12491]
  129480910: arf-GAP with GTPase, ANK repeat and PH domain-containing protein 5 isoform X1 [K12491]
  129480911: arf-GAP with GTPase, ANK repeat and PH domain-containing protein 5-like isoform X1 [K12491]
  129480912: arf-GAP with GTPase, ANK repeat and PH domain-containing protein 5-like isoform X1 [K12491]
  129481039: uncharacterized protein LOC129481039 isoform X1 [K12491]
  AGAP3 (129485216): (RefSeq) arf-GAP with GTPase, ANK repeat and PH domain-containing protein 3 isoform X1 [K12491]
  AGAP1 (129488617): (RefSeq) arf-GAP with GTPase, ANK repeat and PH domain-containing protein 1 isoform X1 [K12491]
  ARFGAP1 (129474273): (RefSeq) ADP-ribosylation factor GTPase-activating protein 1 isoform X1 [K12492]
  ARFGAP3 (129467783): (RefSeq) ADP-ribosylation factor GTPase-activating protein 3 isoform X1 [K12493]
  ARFGAP2 (129484159): (RefSeq) ADP-ribosylation factor GTPase-activating protein 2 isoform X1 [K12493]
  PSD4 (129461934): (RefSeq) PH and SEC7 domain-containing protein 4 isoform X1 [K12494]
  PSD (129466856): (RefSeq) PH and SEC7 domain-containing protein 1 isoform X1 [K12494]
  PSD2 (129486294): (RefSeq) PH and SEC7 domain-containing protein 2 [K12494]
  PSD3 (129486508): (RefSeq) PH and SEC7 domain-containing protein 3 isoform X1 [K12494]
  IQSEC1 (129471052): (RefSeq) IQ motif and SEC7 domain-containing protein 1 isoform X3 [K12495]
  IQSEC2 (129475177): (RefSeq) IQ motif and SEC7 domain-containing protein 2 isoform X1 [K12495]
  IQSEC3 (129483563): (RefSeq) IQ motif and SEC7 domain-containing protein 3 isoform X1 [K12495]
  BIN1 (129472092): (RefSeq) myc box-dependent-interacting protein 1 isoform X7 [K12562]
  AMPH (129490012): (RefSeq) amphiphysin isoform X2 [K12562]
  CAV2 (129484915): (RefSeq) caveolin-2 isoform X1 [K12958]
  CAV3 (129471407): (RefSeq) caveolin-3 [K12959]
  NEDD4L (129492649): (RefSeq) E3 ubiquitin-protein ligase NEDD4-like isoform X4 [K13305; EC 2.3.2.26]
  FOLR2 (129484576): folate receptor [K13649]
  FOLR1 (129484577): folate receptor [K13649]
  FOLR3 (129484578): folate receptor [K13649]
  PIP5KL1 (129478848): phosphatidylinositol-4-phosphate 5-kinase-like protein 1 [K13712; EC 2.7.1.68]
  CHMP7 (129491405): (RefSeq) charged multivesicular body protein 7 isoform X1 [K15053]
  ACTR2 (129461781): (RefSeq) actin-related protein 2 isoform X1 [K17260]
  AGAP2 (129465253): (RefSeq) arf-GAP with GTPase, ANK repeat and PH domain-containing protein 2 isoform X1 [K17848]
  SNX1 (129482410): (RefSeq) sorting nexin-1 isoform X1 [K17917]
  SNX2 (129493169): (RefSeq) sorting nexin-2 [K17917]
  SNX3 (129471669): (RefSeq) sorting nexin-3 isoform X2 [K17918]
  SNX12 (129475617): (RefSeq) sorting nexin-12 isoform X2 [K17918]
  SNX4 (129471529): (RefSeq) sorting nexin-4 [K17919]
  SNX32 (129471181): (RefSeq) sorting nexin-32 isoform X1 [K17920]
  SNX5 (129474193): (RefSeq) sorting nexin-5 isoform X2 [K17920]
  SNX6 (129489223): (RefSeq) sorting nexin-6 isoform X2 [K17920]
  ARAP1 (129484589): (RefSeq) arf-GAP with Rho-GAP domain, ANK repeat and PH domain-containing protein 1 isoform X1 [K18439]
  ARAP2 (129464984): (RefSeq) arf-GAP with Rho-GAP domain, ANK repeat and PH domain-containing protein 2 isoform X1 [K18440]
  CYTH2 (129459279): (RefSeq) cytohesin-2 isoform X1 [K18441]
  CYTH1 (129462760): (RefSeq) cytohesin-1 isoform X1 [K18441]
  CYTH4 (129467735): (RefSeq) cytohesin-4 isoform X1 [K18441]
  CYTH3 (129489565): (RefSeq) cytohesin-3 isoform X1 [K18441]
  ARFGEF2 (129474308): (RefSeq) brefeldin A-inhibited guanine nucleotide-exchange protein 2 isoform X1 [K18442]
  ARFGEF1 (129493219): (RefSeq) brefeldin A-inhibited guanine nucleotide-exchange protein 1 isoform X2 [K18442]
  GBF1 (129466900): (RefSeq) Golgi-specific brefeldin A-resistance guanine nucleotide exchange factor 1 isoform X1 [K18443]
  WASHC1 (129483564): (RefSeq) WASH complex subunit 1 isoform X5 [K18461]
  129480870: WASH complex subunit 2A isoform X1 [K18462]
  WASHC3 (129461279): (RefSeq) WASH complex subunit 3 isoform X1 [K18463]
  WASHC5 (129486798): (RefSeq) WASH complex subunit 5 isoform X1 [K18464]
  WASHC4 (129460927): (RefSeq) WASH complex subunit 4 isoform X1 [K18465]
  129479574: LOW QUALITY PROTEIN: vacuolar protein sorting-associated protein 26A-like [K18466]
  VPS26B (129479884): (RefSeq) vacuolar protein sorting-associated protein 26B [K18466]
  VPS26A (129480583): (RefSeq) vacuolar protein sorting-associated protein 26A isoform X1 [K18466]
  VPS29 (129459550): (RefSeq) vacuolar protein sorting-associated protein 29 isoform X1 [K18467]
  VPS35 (129492747): (RefSeq) vacuolar protein sorting-associated protein 35 [K18468]
  129493050: LOW QUALITY PROTEIN: vacuolar protein sorting-associated protein 35-like [K18468]
  ACTR3 (129472587): (RefSeq) actin-related protein 3 [K18584]
  ACTR3B (129476904): (RefSeq) actin-related protein 3B isoform X1 [K18584]
  PRKCZ (129471829): atypical protein kinase C zeta type [K18952; EC 2.7.11.13]
  SPART (129463583): spartin [K19366]
  SPG21 (129482389): maspardin [K19367]
  ZFYVE27 (129468011): protrudin [K19368]
  WIPF2 (129469451): (RefSeq) WAS\/WASL-interacting protein family member 2 [K19475]
  WIPF1 (129488071): (RefSeq) WAS\/WASL-interacting protein family member 1 isoform X1 [K19475]
  WIPF3 (129490092): (RefSeq) WAS\/WASL-interacting protein family member 3 isoform X2 [K19475]
  IST1 (129492958): vacuolar protein sorting-associated protein IST1 [K19476]
  SH3GLB2 (129478806): (RefSeq) endophilin-B2 isoform X1 [K21269]
  CBLB (129471633): (RefSeq) E3 ubiquitin-protein ligase CBL-B isoform X2 [K22517; EC 2.3.2.27]
  CBLC (129466249): (RefSeq) E3 ubiquitin-protein ligase CBL-C isoform X1 [K22518; EC 2.3.2.27]
  DNM2 (129460540): (RefSeq) dynamin-2 isoform X1 [K23484; EC 3.6.5.5]
  SMAD3 (129482356): mothers against decapentaplegic homolog 3 [K23605]
  WASL (129484954): (RefSeq) actin nucleation-promoting factor WASL isoform X2 [K23612]
  CHMP4C (129485832): (RefSeq) charged multivesicular body protein 4c isoform X1 [K24782]
